# Aminoacyl-tRNA biosynthesis - Arachidicoccus ginsenosidimutans
KEGG pathway arb00970
Organism: Arachidicoccus ginsenosidimutans (Prokaryotes > Bacteria > Bacteroidota > Arachidicoccus)
Projected from a reference pathway through KEGG orthologs, so not all of it need apply to this organism.
Only part of this genome's gene assignments is listed here.
Class: Genetic Information Processing > Translation

Reactions:
* L-Tyrosine => L-Tyrosyl-tRNA(Tyr). ATP + L-Tyrosine + tRNA(Tyr) <=> AMP + Diphosphate + L-Tyrosyl-tRNA(Tyr) (R02918, EC 6.1.1.1). Catalysed by tyrosyl-tRNA synthetase: A9P82_07710.
* L-Alanine => L-Alanyl-tRNA. ATP + L-Alanine + tRNA(Ala) <=> AMP + Diphosphate + L-Alanyl-tRNA (R03038, EC 6.1.1.7). Catalysed by alanyl-tRNA synthetase: A9P82_11995.
* L-Arginine => L-Arginyl-tRNA(Arg). ATP + L-Arginine + tRNA(Arg) <=> AMP + Diphosphate + L-Arginyl-tRNA(Arg) (R03646, EC 6.1.1.19). Catalysed by arginyl-tRNA synthetase: A9P82_13930.
* L-Asparagine => L-Asparaginyl-tRNA(Asn). ATP + L-Asparagine + tRNA(Asn) <=> AMP + Diphosphate + L-Asparaginyl-tRNA(Asn) (R03648, EC 6.1.1.22). Catalysed by asparaginyl-tRNA synthetase: A9P82_10795.
* L-Asparaginyl-tRNA(Asn) => L-Aspartyl-tRNA(Asn). L-Asparaginyl-tRNA(Asn) + L-Glutamate + Orthophosphate + ADP <=> L-Aspartyl-tRNA(Asn) + L-Glutamine + ATP + H2O (R04212, EC 6.3.5.6). Catalysed by aspartyl-tRNA(Asn)/glutamyl-tRNA(Gln) amidotransferase subunit A: A9P82_07580; aspartyl-tRNA(Asn)/glutamyl-tRNA(Gln) amidotransferase subunit B: A9P82_08665; aspartyl-tRNA(Asn)/glutamyl-tRNA(Gln) amidotransferase subunit C: A9P82_08725.
* L-Cysteine => L-Cysteinyl-tRNA(Cys). ATP + L-Cysteine + tRNA(Cys) <=> AMP + Diphosphate + L-Cysteinyl-tRNA(Cys) (R03650, EC 6.1.1.16). Catalysed by cysteinyl-tRNA synthetase: A9P82_15110.
* L-Glutamine => Glutaminyl-tRNA. ATP + L-Glutamine + tRNA(Gln) <=> AMP + Diphosphate + Glutaminyl-tRNA (R03652, EC 6.1.1.18). Catalysed by glutaminyl-tRNA synthetase: A9P82_01115.
* Glutaminyl-tRNA => L-Glutamyl-tRNA(Gln). Glutaminyl-tRNA + L-Glutamate + Orthophosphate + ADP <=> L-Glutamyl-tRNA(Gln) + L-Glutamine + ATP + H2O (R03905, EC 6.3.5.7). Catalysed by aspartyl-tRNA(Asn)/glutamyl-tRNA(Gln) amidotransferase subunit A: A9P82_07580; aspartyl-tRNA(Asn)/glutamyl-tRNA(Gln) amidotransferase subunit B: A9P82_08665; aspartyl-tRNA(Asn)/glutamyl-tRNA(Gln) amidotransferase subunit C: A9P82_08725.
* Glycine => Glycyl-tRNA(Gly). ATP + Glycine + tRNA(Gly) <=> AMP + Diphosphate + Glycyl-tRNA(Gly) (R03654, EC 6.1.1.14). Catalysed by glycyl-tRNA synthetase: A9P82_06950.
* L-Histidine => L-Histidyl-tRNA(His). ATP + L-Histidine + tRNA(His) <=> AMP + Diphosphate + L-Histidyl-tRNA(His) (R03655, EC 6.1.1.21). Catalysed by histidyl-tRNA synthetase: A9P82_05380.
* L-Isoleucine => L-Isoleucyl-tRNA(Ile). ATP + L-Isoleucine + tRNA(Ile) <=> AMP + Diphosphate + L-Isoleucyl-tRNA(Ile) (R03656, EC 6.1.1.5). Catalysed by isoleucyl-tRNA synthetase: A9P82_09430.
* L-Leucine => L-Leucyl-tRNA. ATP + L-Leucine + tRNA(Leu) <=> AMP + Diphosphate + L-Leucyl-tRNA (R03657, EC 6.1.1.4). Catalysed by leucyl-tRNA synthetase: A9P82_03035.
* L-Lysine => L-Lysyl-tRNA. ATP + L-Lysine + tRNA(Lys) <=> AMP + Diphosphate + L-Lysyl-tRNA (R03658, EC 6.1.1.6). Catalysed by lysyl-tRNA synthetase, class II: A9P82_14910.
* L-Methionine => L-Methionyl-tRNA. ATP + L-Methionine + tRNA(Met) <=> AMP + Diphosphate + L-Methionyl-tRNA (R03659, EC 6.1.1.10). Catalysed by methionyl-tRNA synthetase: A9P82_14815.
* L-Methionyl-tRNA + 10-Formyltetrahydrofolate <=> Tetrahydrofolate + N-Formylmethionyl-tRNA (R03940, EC 2.1.2.9). Catalysed by methionyl-tRNA formyltransferase: A9P82_03590.
* L-Phenylalanine => L-Phenylalanyl-tRNA(Phe). ATP + L-Phenylalanine + tRNA(Phe) <=> AMP + Diphosphate + L-Phenylalanyl-tRNA(Phe) (R03660, EC 6.1.1.20). Catalysed by phenylalanyl-tRNA synthetase alpha chain: A9P82_11835; phenylalanyl-tRNA synthetase beta chain: A9P82_09065.
* L-Proline => L-Prolyl-tRNA(Pro). ATP + L-Proline + tRNA(Pro) <=> AMP + Diphosphate + L-Prolyl-tRNA(Pro) (R03661, EC 6.1.1.15). Catalysed by prolyl-tRNA synthetase: A9P82_07340.
* L-Serine => L-Seryl-tRNA(Ser). ATP + L-Serine + tRNA(Ser) <=> AMP + Diphosphate + L-Seryl-tRNA(Ser) (R03662, EC 6.1.1.11). Catalysed by seryl-tRNA synthetase: A9P82_09130.
* L-Tryptophan => L-Tryptophanyl-tRNA(Trp). ATP + L-Tryptophan + tRNA(Trp) <=> AMP + Diphosphate + L-Tryptophanyl-tRNA(Trp) (R03664, EC 6.1.1.2). Catalysed by tryptophanyl-tRNA synthetase: A9P82_06725.
* L-Valine => L-Valyl-tRNA(Val). ATP + L-Valine + tRNA(Val) <=> AMP + Diphosphate + L-Valyl-tRNA(Val) (R03665, EC 6.1.1.9). Catalysed by valyl-tRNA synthetase: A9P82_04380.
* L-Aspartate => L-Aspartyl-tRNA(Asp). tRNA(Asp) + L-Aspartate + ATP <=> L-Aspartyl-tRNA(Asp) + Diphosphate + AMP (R05577, EC 6.1.1.12). Catalysed by aspartyl-tRNA synthetase: A9P82_04910.
* L-Serine => L-Seryl-tRNA(Sec). ATP + L-Serine + tRNA(Sec) <=> AMP + Diphosphate + L-Seryl-tRNA(Sec) (R08218, EC 6.1.1.11). Catalysed by seryl-tRNA synthetase: A9P82_09130.

Other genes on the map:
* A9P82_01255: tRNA-Asn [K14220]
* A9P82_03320: tRNA-Cys [K14222]
